Pentose phosphate pathway in Roseomonas cervicalis ATCC 49957
Subsystem of AGORA2 Roseomonas cervicalis ATCC 49957, a genome-scale metabolic model of Roseomonas cervicalis ATCC 49957, version 2.01. It holds 18 reactions and 21 genes.

1. Deoxyribokinase, EC 2.7.1.15
   ATP + 2-deoxy-D-ribose → 2-deoxy-D-ribose 5-phosphate(2-) + ADP + H+  (cytosol)
   Genes: HMPREF0731_RS16825

2. 2-Deoxy-D-ribose-5-phosphate acetaldehyde-lyase, EC 4.1.2.4
   2-deoxy-D-ribose 5-phosphate(2-) ⇌ Acetaldehyde + Glyceraldehyde 3-phosphate  (cytosol)
   Genes: HMPREF0731_RS16795

3. 2-dehydro-3-deoxy-D-gluconate-6-phosphate, EC 4.1.2.14
   2-Dehydro-3-deoxy-D-gluconate 6-phosphate ⇌ Glyceraldehyde 3-phosphate + Pyruvate  (cytosol)
   Genes: (HMPREF0731_RS16005 or HMPREF0731_RS00660) and (HMPREF0731_RS00660 or HMPREF0731_RS16005)

4. Transaldolase, EC 2.2.1.2
   Glyceraldehyde 3-phosphate + Sedoheptulose 7-phosphate ⇌ D-Erythrose 4-phosphate + D-Fructose 6-phosphate  (cytosol)
   Genes: HMPREF0731_RS09250

5. Sedoheptulose 1,7-bisphosphate D-glyceraldehyde-3-phosphate-lyase, EC 4.1.2.13
   Sedoheptulose 1,7-bisphosphate ⇌ Dihydroxyacetone phosphate + D-Erythrose 4-phosphate  (cytosol)
   Genes: HMPREF0731_RS20535

6. Transketolase, EC 2.2.1.1
   D-Erythrose 4-phosphate + D-xylulose 5-phosphate(2-) ⇌ D-Fructose 6-phosphate + Glyceraldehyde 3-phosphate  (cytosol)
   Genes: HMPREF0731_RS00700

7. Transketolase, EC 2.2.1.1
   alpha-D-Ribose 5-phosphate + D-xylulose 5-phosphate(2-) ⇌ Glyceraldehyde 3-phosphate + Sedoheptulose 7-phosphate  (cytosol)
   Genes: HMPREF0731_RS00700

8. D-Glucono-1,5-lactone lactonohydrolase, EC 3.1.1.17
   Gluconolactone + H2O ⇌ D-gluconate + H+  (cytosol)
   Genes: HMPREF0731_RS08430 or HMPREF0731_RS20765 or HMPREF0731_RS14195 or HMPREF0731_RS06015

9. gluconate 2-dehydrogenase (acceptor), EC 1.1.99.3
   FAD + D-gluconate → 2-Dehydro-D-gluconate + FADH2  (cytosol)
   Genes: (HMPREF0731_RS17300 or HMPREF0731_RS16905) or (HMPREF0731_RS17305 or HMPREF0731_RS16910)

10. Gluconate dehydratase, EC 4.2.1.39
   D-gluconate → 2-Dehydro-3-deoxy-D-gluconate + H2O  (cytosol)
   Genes: HMPREF0731_RS10820

11. beta-D-Glucose-6-phosphateNADP+ 1-oxoreductase, EC 1.1.1.49
   beta-D-glucose 6-phosphate + NADP+ ⇌ 6-phospho-D-glucono-1,5-lactone + H+ + NADPH  (cytosol)
   Genes: HMPREF0731_RS16735

12. Glucose 6-Phosphate Dehydrogenase, EC 1.1.1.363, 1.1.1.49
   D-Glucose 6-phosphate + NADP+ ⇌ 6-phospho-D-glucono-1,5-lactone + H+ + NADPH  (cytosol)
   Genes: HMPREF0731_RS16735

13. Ribokinase, EC 2.7.1.15
   ATP + D-ribose → ADP + H+ + alpha-D-Ribose 5-phosphate  (cytosol)
   Genes: HMPREF0731_RS16825

14. Phosphoribosylpyrophosphate Synthetase, EC 2.7.6.1
   ATP + alpha-D-Ribose 5-phosphate ⇌ AMP + H+ + 5-Phospho-alpha-D-ribose 1-diphosphate  (cytosol)
   Genes: HMPREF0731_RS05665

15. Ribose-5-Phosphate Isomerase, EC 5.3.1.6
   alpha-D-Ribose 5-phosphate ⇌ D-ribulose 5-phosphate(2-)  (cytosol)
   Genes: HMPREF0731_RS10600

16. Ribulose 5-Phosphate 3-Epimerase, EC 5.1.3.1
   D-ribulose 5-phosphate(2-) ⇌ D-xylulose 5-phosphate(2-)  (cytosol)
   Genes: HMPREF0731_RS14390

17. D-Ribulokinase, EC 2.7.1.47
   ATP + D-ribulose → ADP + H+ + D-ribulose 5-phosphate(2-)  (cytosol)
   Genes: HMPREF0731_RS16785

18. L-ribulokinase (L-ribulose), EC 2.7.1.16
   ATP + L-Ribulose → ADP + H+ + L-Ribulose 5-phosphate  (cytosol)